Pathway: Carbon fixation pathways in prokaryotes - Ips typographus (European spruce bark beetle)
KEGG pathway ity00720
Organism: Ips typographus (European spruce bark beetle)
Projected from a reference pathway through KEGG orthologs, so not all of it need apply to this organism.
Only part of this genome's gene assignments is listed here.
Class: Metabolism > Energy metabolism

Reactions:
* Fumarate <=> (S)-Malate. (S)-Malate <=> Fumarate + H2O (R01082, EC 4.2.1.2). Catalysed by fumarate hydratase, class II: 145733726.
* Pyruvate => Oxaloacetate. ATP + Pyruvate + HCO3- <=> ADP + Orthophosphate + Oxaloacetate (R00344, EC 6.4.1.1). Catalysed by pyruvate carboxylase: PCB (145735544).
* 2-Oxoglutarate => Isocitrate. Isocitrate + NADP+ <=> 2-Oxoglutarate + CO2 + NADPH + H+ (R00267, EC 1.1.1.42). Catalysed by isocitrate dehydrogenase: Idh (145728824).
* Citrate => Acetyl-CoA. ATP + Citrate + CoA <=> ADP + Orthophosphate + Acetyl-CoA + Oxaloacetate (R00352, EC 2.3.3.8). Catalysed by ATP citrate (pro-S)-lyase: ATPCL (145725802).
* Acetate => Acetyl-CoA. ATP + Acetate + CoA <=> AMP + Diphosphate + Acetyl-CoA (R00235, EC 6.2.1.1). Catalysed by acetyl-CoA synthetase: AcCoAS (145731926).
